# Pag.A09G000078.1.v3.1
Organism: Populus alba x Populus glandulosa

Receptors in cell-cell communication lists:
- Pag.A01G002698.1.v3.1: listed by PlantPhoneDB; from orthologs
- Pag.A01G002698.2.v3.1: listed by PlantPhoneDB; from orthologs
- Pag.A08G001118.2.v3.1: listed by PlantPhoneDB; from orthologs
- Pag.B08G001063.2.v3.1: listed by PlantPhoneDB; from orthologs
- Pag.B08G001672.3.v3.1: listed by PlantPhoneDB; from orthologs